A KEGG organism pathway
Organism: Hydra vulgaris (swiftwater hydra) (Eukaryotes > Animals > other Eumetazoa > Cnidarians)
Genes are placed on KEGG's reference pathway by orthology. The organism may not use every step.

Reaction sequence 1:
1. L-Leucine <=> 4-Methyl-2-oxopentanoate. L-Leucine + 2-Oxoglutarate <=> 4-Methyl-2-oxopentanoate + L-Glutamate (R01090, EC 2.6.1.42). Catalysed by branched-chain amino acid aminotransferase: LOC100208081 (100208081).
2. 4-Methyl-2-oxopentanoate + Enzyme N6-(lipoyl)lysine => [Dihydrolipoyllysine-residue (2-methylpropanoyl)transferase] S-(3-methylbutanoyl)dihydrolipoyllysine. 4-Methyl-2-oxopentanoate + Thiamin diphosphate <=> 3-Methyl-1-hydroxybutyl-ThPP + CO2 (R07601, EC 1.2.4.4). Catalysed by 2-oxoisovalerate dehydrogenase E1 component subunit alpha: LOC100209249 (100209249); 2-oxoisovalerate dehydrogenase E1 component subunit beta: LOC100204367 (100204367). Then: 3-Methyl-1-hydroxybutyl-ThPP + Enzyme N6-(lipoyl)lysine <=> [Dihydrolipoyllysine-residue (2-methylpropanoyl)transferase] S-(3-methylbutanoyl)dihydrolipoyllysine + Thiamin diphosphate (R07602, EC 1.2.4.4). Catalysed by 2-oxoisovalerate dehydrogenase E1 component subunit alpha: LOC100209249; 2-oxoisovalerate dehydrogenase E1 component subunit beta: LOC100204367.
3. [Dihydrolipoyllysine-residue (2-methylpropanoyl)transferase] S-(3-methylbutanoyl)dihydrolipoyllysine => 3-Methylbutanoyl-CoA + Enzyme N6-(dihydrolipoyl)lysine. 3-Methylbutanoyl-CoA + Enzyme N6-(dihydrolipoyl)lysine <=> CoA + [Dihydrolipoyllysine-residue (2-methylpropanoyl)transferase] S-(3-methylbutanoyl)dihydrolipoyllysine (R04097, EC 2.3.1.168). Catalysed by 2-oxoisovalerate dehydrogenase E2 component (dihydrolipoyl transacylase): LOC100201759 (100201759).
4. Enzyme N6-(dihydrolipoyl)lysine => Enzyme N6-(lipoyl)lysine. Enzyme N6-(dihydrolipoyl)lysine + NAD+ <=> Enzyme N6-(lipoyl)lysine + NADH + H+ (R07618, EC 1.8.1.4). Catalysed by dihydrolipoyl dehydrogenase: LOC100203520 (100203520).
5. From the product of step 3: 3-Methylbutanoyl-CoA => 3-Methylcrotonyl-CoA. 3-Methylbutanoyl-CoA + FAD <=> 3-Methylcrotonyl-CoA + FADH2 (R04095, EC 1.3.8.4, 1.3.8.7). Catalysed by acyl-CoA dehydrogenase: LOC100201412 (100201412); isovaleryl-CoA dehydrogenase: LOC100202854 (100202854).
6. 3-Methylcrotonyl-CoA => 3-Methylglutaconyl-CoA. ATP + 3-Methylcrotonyl-CoA + HCO3- <=> ADP + Orthophosphate + 3-Methylglutaconyl-CoA (R04138, EC 6.4.1.4). Catalysed by 3-methylcrotonyl-CoA carboxylase alpha subunit: LOC100198617 (100198617); 3-methylcrotonyl-CoA carboxylase beta subunit: LOC100201262 (100201262), LOC100210256 (100210256).
7. 3-Methylglutaconyl-CoA <=> (S)-3-Hydroxy-3-methylglutaryl-CoA. (S)-3-Hydroxy-3-methylglutaryl-CoA <=> 3-Methylglutaconyl-CoA + H2O (R02085, EC 4.2.1.18). Catalysed by methylglutaconyl-CoA hydratase: LOC100202733 (100202733).
8. (S)-3-Hydroxy-3-methylglutaryl-CoA => Acetoacetate. (S)-3-Hydroxy-3-methylglutaryl-CoA <=> Acetyl-CoA + Acetoacetate (R01360, EC 4.1.3.4). Catalysed by hydroxymethylglutaryl-CoA lyase: LOC100203268 (100203268).

Reaction sequence 2:
1. Propanoyl-CoA => (S)-Methylmalonyl-CoA. ATP + Propanoyl-CoA + HCO3- <=> ADP + Orthophosphate + (S)-Methylmalonyl-CoA (R01859, EC 6.4.1.3). Catalysed by propionyl-CoA carboxylase alpha subunit: LOC100202416 (100202416); propionyl-CoA carboxylase beta subunit: LOC100211938 (100211938).
2. (S)-Methylmalonyl-CoA <=> (R)-Methylmalonyl-CoA. (R)-Methylmalonyl-CoA <=> (S)-Methylmalonyl-CoA (R02765, EC 5.1.99.1). Catalysed by methylmalonyl-CoA/ethylmalonyl-CoA epimerase: LOC100198363 (100198363).
3. (R)-Methylmalonyl-CoA <=> Succinyl-CoA (R00833, EC 5.4.99.2). Catalysed by methylmalonyl-CoA mutase: LOC100209405 (100209405).

Further reactions:
- 3-Methyl-2-oxobutanoic acid + Thiamin diphosphate => 2-Methyl-1-hydroxypropyl-ThPP. 3-Methyl-2-oxobutanoic acid + Thiamin diphosphate <=> 2-Methyl-1-hydroxypropyl-ThPP + CO2 (R07599, EC 1.2.4.4). Catalysed by 2-oxoisovalerate dehydrogenase E1 component subunit alpha: LOC100209249; 2-oxoisovalerate dehydrogenase E1 component subunit beta: LOC100204367.
- 2-Methyl-1-hydroxypropyl-ThPP + Enzyme N6-(lipoyl)lysine <=> [Dihydrolipoyllysine-residue (2-methylpropanoyl)transferase] S-(2-methylpropanoyl)dihydrolipoyllysine + Thiamin diphosphate (R07600, EC 1.2.4.4). Catalysed by 2-oxoisovalerate dehydrogenase E1 component subunit alpha: LOC100209249; 2-oxoisovalerate dehydrogenase E1 component subunit beta: LOC100204367.
- (S)-3-Methyl-2-oxopentanoic acid + Thiamin diphosphate => 2-Methyl-1-hydroxybutyl-ThPP. (S)-3-Methyl-2-oxopentanoic acid + Thiamin diphosphate <=> 2-Methyl-1-hydroxybutyl-ThPP + CO2 (R07603, EC 1.2.4.4). Catalysed by 2-oxoisovalerate dehydrogenase E1 component subunit alpha: LOC100209249; 2-oxoisovalerate dehydrogenase E1 component subunit beta: LOC100204367.
- Enzyme N6-(lipoyl)lysine + 2-Methyl-1-hydroxybutyl-ThPP => [Dihydrolipoyllysine-residue (2-methylpropanoyl)transferase] S-(2-methylbutanoyl)dihydrolipoyllysine + Thiamin diphosphate. 2-Methyl-1-hydroxybutyl-ThPP + Enzyme N6-(lipoyl)lysine <=> [Dihydrolipoyllysine-residue (2-methylpropanoyl)transferase] S-(2-methylbutanoyl)dihydrolipoyllysine + Thiamin diphosphate (R07604, EC 1.2.4.4). Catalysed by 2-oxoisovalerate dehydrogenase E1 component subunit alpha: LOC100209249; 2-oxoisovalerate dehydrogenase E1 component subunit beta: LOC100204367.
- [Dihydrolipoyllysine-residue (2-methylpropanoyl)transferase] S-(2-methylbutanoyl)dihydrolipoyllysine => (S)-2-Methylbutanoyl-CoA + Enzyme N6-(dihydrolipoyl)lysine. (S)-2-Methylbutanoyl-CoA + Enzyme N6-(dihydrolipoyl)lysine <=> CoA + [Dihydrolipoyllysine-residue (2-methylpropanoyl)transferase] S-(2-methylbutanoyl)dihydrolipoyllysine (R03174, EC 2.3.1.168). Catalysed by 2-oxoisovalerate dehydrogenase E2 component (dihydrolipoyl transacylase): LOC100201759.
- (S)-2-Methylbutanoyl-CoA => 2-Methylbut-2-enoyl-CoA. (S)-2-Methylbutanoyl-CoA + Acceptor <=> 2-Methylbut-2-enoyl-CoA + Reduced acceptor (R03172, EC 1.3.8.5, 1.3.8.7). Catalysed by acyl-CoA dehydrogenase: LOC100201412; short-chain 2-methylacyl-CoA dehydrogenase: LOC100205931 (100205931).
- 2-Methylbut-2-enoyl-CoA => (2S,3S)-3-Hydroxy-2-methylbutanoyl-CoA. (2S,3S)-3-Hydroxy-2-methylbutanoyl-CoA <=> 2-Methylbut-2-enoyl-CoA + H2O (R04204, EC 4.2.1.17). Catalysed by enoyl-CoA hydratase: LOC100211063 (100211063); enoyl-CoA hydratase / long-chain 3-hydroxyacyl-CoA dehydrogenase: LOC100197152 (100197152).
- (2S,3S)-3-Hydroxy-2-methylbutanoyl-CoA <=> 2-Methylacetoacetyl-CoA. (2S,3S)-3-Hydroxy-2-methylbutanoyl-CoA + NAD+ <=> 2-Methylacetoacetyl-CoA + NADH + H+ (R04203, EC 1.1.1.178, 1.1.1.35). Catalysed by 3-hydroxyacyl-CoA dehydrogenase: LOC100198712 (100198712), LOC100214377 (100214377); 3-hydroxyacyl-CoA dehydrogenase / 3-hydroxy-2-methylbutyryl-CoA dehydrogenase: LOC100210676 (100210676).
- 2-Methylacetoacetyl-CoA => Propanoyl-CoA + Acetyl-CoA. Propanoyl-CoA + Acetyl-CoA <=> CoA + 2-Methylacetoacetyl-CoA (R00927, EC 2.3.1.16). Catalysed by acetyl-CoA acyltransferase 2: LOC100208472 (100208472); acetyl-CoA acyltransferase: LOC100202783 (100202783).
- Acetyl-CoA <=> Acetoacetyl-CoA. 2 Acetyl-CoA <=> CoA + Acetoacetyl-CoA (R00238, EC 2.3.1.16, 2.3.1.9). Catalysed by acetyl-CoA C-acetyltransferase: LOC100202235 (100202235), LOC100213581 (100213581); acetyl-CoA acyltransferase 2: LOC100208472; acetyl-CoA acyltransferase: LOC100202783.
- Acetyl-CoA + Acetoacetyl-CoA => (S)-3-Hydroxy-3-methylglutaryl-CoA. (S)-3-Hydroxy-3-methylglutaryl-CoA + CoA <=> Acetyl-CoA + H2O + Acetoacetyl-CoA (R01978, EC 2.3.3.10). Catalysed by hydroxymethylglutaryl-CoA synthase: LOC100205655 (100205655).
- [Dihydrolipoyllysine-residue (2-methylpropanoyl)transferase] S-(2-methylpropanoyl)dihydrolipoyllysine => 2-Methylpropanoyl-CoA + Enzyme N6-(dihydrolipoyl)lysine. 2-Methylpropanoyl-CoA + Enzyme N6-(dihydrolipoyl)lysine <=> CoA + [Dihydrolipoyllysine-residue (2-methylpropanoyl)transferase] S-(2-methylpropanoyl)dihydrolipoyllysine (R02662, EC 2.3.1.168). Catalysed by 2-oxoisovalerate dehydrogenase E2 component (dihydrolipoyl transacylase): LOC100201759.
- 2-Methylpropanoyl-CoA => 2-Methylprop-2-enoyl-CoA. 2-Methylpropanoyl-CoA + Acceptor <=> 2-Methylprop-2-enoyl-CoA + Reduced acceptor (R02661, EC 1.3.8.5, 1.3.8.7, 1.3.99.-). Catalysed by acyl-CoA dehydrogenase: LOC100201412; short-chain 2-methylacyl-CoA dehydrogenase: LOC100205931; isobutyryl-CoA dehydrogenase: LOC100204837 (100204837).
- 2-Methylprop-2-enoyl-CoA => (S)-3-Hydroxyisobutyryl-CoA. 2-Methylprop-2-enoyl-CoA + H2O <=> (S)-3-Hydroxyisobutyryl-CoA (R04224, EC 4.2.1.17). Catalysed by enoyl-CoA hydratase: LOC100211063; enoyl-CoA hydratase / long-chain 3-hydroxyacyl-CoA dehydrogenase: LOC100197152.
- (S)-3-Hydroxyisobutyryl-CoA => (S)-3-Hydroxyisobutyrate. (S)-3-Hydroxyisobutyryl-CoA + H2O <=> CoA + (S)-3-Hydroxyisobutyrate (R05064, EC 3.1.2.4). Catalysed by 3-hydroxyisobutyryl-CoA hydrolase: LOC100212624 (100212624).
- (S)-3-Hydroxyisobutyrate <=> (S)-Methylmalonate semialdehyde. (S)-3-Hydroxyisobutyrate + NAD+ <=> (S)-Methylmalonate semialdehyde + NADH + H+ (R05066, EC 1.1.1.31). Catalysed by 3-hydroxyisobutyrate dehydrogenase: LOC100203743 (100203743).
- (S)-Methylmalonate semialdehyde => Methylmalonate. (S)-Methylmalonate semialdehyde + NAD+ + H2O <=> Methylmalonate + NADH + H+ (R03869, EC 1.2.1.3). Catalysed by aldehyde dehydrogenase (NAD+): LOC100198752 (100198752), LOC100201630 (100201630), LOC100202971 (100202971), LOC100205406 (100205406); aldehyde dehydrogenase family 9 member A1: LOC100205388 (100205388); aldehyde dehydrogenase family 7 member A1: LOC100198995 (100198995).
- 3-Methylcrotonyl-CoA <=> 3-Hydroxyisovaleryl-CoA. 3-Hydroxyisovaleryl-CoA <=> 3-Methylcrotonyl-CoA + H2O (R04137, EC 4.2.1.17). Catalysed by enoyl-CoA hydratase: LOC100211063; enoyl-CoA hydratase / long-chain 3-hydroxyacyl-CoA dehydrogenase: LOC100197152.
- Acetoacetate <=> Acetoacetyl-CoA. Succinyl-CoA + Acetoacetate <=> Succinate + Acetoacetyl-CoA (R00410, EC 2.8.3.5). Catalysed by 3-oxoacid CoA-transferase: LOC100199253 (100199253), LOC100209501 (100209501).
- Acetoacetate => Acetoacetyl-CoA. ATP + Acetoacetate + CoA <=> AMP + Diphosphate + Acetoacetyl-CoA (R01357, EC 6.2.1.16). Catalysed by acetoacetyl-CoA synthetase: LOC100215976 (100215976).
- L-Valine <=> 3-Methyl-2-oxobutanoic acid. L-Valine + 2-Oxoglutarate <=> 3-Methyl-2-oxobutanoic acid + L-Glutamate (R01214, EC 2.6.1.42). Catalysed by branched-chain amino acid aminotransferase: LOC100208081.
- (R)-3-Amino-2-methylpropanoate <=> 2-Methyl-3-oxopropanoate. (R)-3-Amino-2-methylpropanoate + Pyruvate <=> 2-Methyl-3-oxopropanoate + L-Alanine (R02050, EC 2.6.1.40). Catalysed by alanine-glyoxylate transaminase / (R)-3-amino-2-methylpropionate-pyruvate transaminase: LOC100197706 (100197706).
- 2-Methyl-3-oxopropanoate => Propanoyl-CoA. 2-Methyl-3-oxopropanoate + CoA + NAD+ <=> Propanoyl-CoA + CO2 + NADH + H+ (R00922, EC 1.2.1.27). Catalysed by malonate-semialdehyde dehydrogenase (acetylating) / methylmalonate-semialdehyde dehydrogenase: LOC100202568 (100202568).
- L-Isoleucine <=> (S)-3-Methyl-2-oxopentanoic acid. L-Isoleucine + 2-Oxoglutarate <=> (S)-3-Methyl-2-oxopentanoic acid + L-Glutamate (R02199, EC 2.6.1.42). Catalysed by branched-chain amino acid aminotransferase: LOC100208081.
- L-3-Aminoisobutanoate <=> (S)-Methylmalonate semialdehyde. L-3-Aminoisobutanoate + 2-Oxoglutarate <=> (S)-Methylmalonate semialdehyde + L-Glutamate (R04188, EC 2.6.1.22). Catalysed by 4-aminobutyrate aminotransferase / (S)-3-amino-2-methylpropionate transaminase: LOC100214907 (100214907).

Name of this pathway: Valine, leucine and isoleucine degradation - Hydra vulgaris (swiftwater hydra)
KEGG pathway hmg00280
Class: Metabolism > Amino acid metabolism

Modules complete in this genome:
- Leucine degradation, leucine => acetoacetate + acetyl-CoA (M00036)
- Propanoyl-CoA metabolism, propanoyl-CoA => succinyl-CoA (M00741)
